External stimuli response > carbon dioxide > sensing and signalling > signal transducer kinase (OST1)
Brassica napus, MapMan bin assignment (PLAZA 5.0)

Identifier: 26.2.1.3
Parent bin: External stimuli response > carbon dioxide > sensing and signalling

Genes assigned to this bin (3):
- A03p62490
- C07p60070
- A01p04440
